One subsystem of EMBL GEMs Microbacterium pygmaeum DSM 23142, a genome-scale metabolic model of Microbacterium pygmaeum DSM 23142: 3 reactions and 2 genes.
The model file names no subsystems; reactions are grouped by the subsystem or pathway that their identifiers have in BiGG, VMH, KEGG or MetaCyc, so a group may be only a fragment of its pathway.

1. Murein polymerizing transglycosylase
   2 Undecaprenyl-diphospho-N-acetylmuramoyl-(N-acetylglucosamine)-L-ala-D-glu-meso-2,6-diaminopimeloyl-D-ala-D-ala [cytosol] => 2 H+ [cytosol] + 2 Undecaprenyl diphosphate [cytosol] + Two linked disacharide pentapeptide murein units (uncrosslinked, middle of chain) [periplasm]
   Genes: WP_091491338.1

2. Murein crosslinking transpeptidase 1B:(A2pm->A2pm) (periplasm)
   Two linked disacharide pentapeptide murein units (uncrosslinked, middle of chain) => D-Alanyl-D-alanine + Two disacharide linked murein units, pentapeptide corsslinked tripeptide (A2pm->A2pm) (middle of chain)  (periplasm)
   Genes: WP_091485594.1

3. Murein L,D-carboxypeptidase (murein5px3p) (periplasm), EC 3.4.17.13
   H2O + Two disacharide linked murein units, pentapeptide corsslinked tripeptide (A2pm->A2pm) (middle of chain) => D-Alanyl-D-alanine + Two disacharide linked murein units, tripeptide crosslinked tripeptide (A2pm->A2pm) (middle of chain)  (periplasm)

Genes: WP_091485594.1, WP_091491338.1

Subsystem: Murein Biosynthesis